Pathway: One carbon pool by folate - Paraburkholderia xenovorans LB400
KEGG pathway bxb00670
Organism: Paraburkholderia xenovorans LB400 (Prokaryotes > Bacteria > Betaproteobacteria > Paraburkholderia)
Projected from a reference pathway through KEGG orthologs, so not all of it need apply to this organism.
Class: Metabolism > Metabolism of cofactors and vitamins

C1-unit interconversion, prokaryotes (module M00140, partly present)
(1) Tetrahydrofolate <=> 5,10-Methylenetetrahydrofolate. 5,10-Methylenetetrahydrofolate + Glycine + H2O <=> Tetrahydrofolate + L-Serine (R00945, EC 2.1.2.1). Catalysed by glycine hydroxymethyltransferase: DR64_1590, glyA2 (DR64_6888).
(2) 5,10-Methylenetetrahydrofolate <=> 5,10-Methenyltetrahydrofolate. 5,10-Methylenetetrahydrofolate + NADP+ <=> 5,10-Methenyltetrahydrofolate + NADPH (R01220, EC 1.5.1.5). Catalysed by methylenetetrahydrofolate dehydrogenase (NADP+) / methenyltetrahydrofolate cyclohydrolase: DR64_3697.
(3) 5,10-Methenyltetrahydrofolate <=> 10-Formyltetrahydrofolate. 5,10-Methenyltetrahydrofolate + H2O <=> 10-Formyltetrahydrofolate + H+ (R01655, EC 3.5.4.9). Catalysed by methylenetetrahydrofolate dehydrogenase (NADP+) / methenyltetrahydrofolate cyclohydrolase: DR64_3697.
(4) 10-Formyltetrahydrofolate <=> Tetrahydrofolate. Reaction R00943. No gene is listed for this step.

Further reactions
5-Methyltetrahydrofolate <=> Tetrahydrofolate. 5-Methyltetrahydrofolate + L-Homocysteine <=> Tetrahydrofolate + L-Methionine (R00946, EC 2.1.1.13). Catalysed by 5-methyltetrahydrofolate--homocysteine methyltransferase: DR64_1916, metH (DR64_1919).
Tetrahydrofolate <=> 5,10-Methylenetetrahydrofolate. [Protein]-S8-aminomethyldihydrolipoyllysine + Tetrahydrofolate <=> Dihydrolipoylprotein + 5,10-Methylenetetrahydrofolate + Ammonia (R04125, EC 2.1.2.10). Catalysed by glycine cleavage system T protein (aminomethyltransferase): gcvT (DR64_2235).
5,10-Methylenetetrahydrofolate <=> Dihydrofolate. dUMP + 5,10-Methylenetetrahydrofolate <=> Dihydrofolate + dTMP (R02101, EC 2.1.1.45). Catalysed by thymidylate synthase: DR64_2387, thyA (DR64_3192).
Dihydrofolate <=> Tetrahydrofolate. Tetrahydrofolate + NAD+ <=> Dihydrofolate + NADH + H+ (R00936, EC 1.5.1.3). Catalysed by dihydrofolate reductase: dfrA (DR64_3182).
Dihydrofolate <=> Tetrahydrofolate. Tetrahydrofolate + NADP+ <=> Dihydrofolate + NADPH + H+ (R00939, EC 1.5.1.3). Catalysed by dihydrofolate reductase: dfrA.
5,10-Methylenetetrahydrofolate => 5-Methyltetrahydrofolate. 5-Methyltetrahydrofolate + NAD+ <=> 5,10-Methylenetetrahydrofolate + NADH + H+ (R07168, EC 1.5.1.54). Catalysed by methylenetetrahydrofolate reductase (NADH): metF (DR64_2353).
5,10-Methenyltetrahydrofolate => Folinic acid. Folinic acid <=> 5,10-Methenyltetrahydrofolate + H2O (R02300, EC 2.1.2.10). Catalysed by glycine cleavage system T protein (aminomethyltransferase): gcvT.
Folinic acid => 5,10-Methenyltetrahydrofolate. ATP + Folinic acid + H+ <=> ADP + Orthophosphate + 5,10-Methenyltetrahydrofolate (R02301, EC 6.3.3.2). Catalysed by 5-formyltetrahydrofolate cyclo-ligase: DR64_2370.
5,10-Methenyltetrahydrofolate => Tetrahydrofolate. 5'-Phosphoribosylglycinamide + 5,10-Methenyltetrahydrofolate + H2O <=> 5'-Phosphoribosyl-N-formylglycinamide + Tetrahydrofolate (R04326, EC 2.1.2.2). Catalysed by phosphoribosylglycinamide formyltransferase 1: purN (DR64_2974).
10-Formyltetrahydrofolate => Tetrahydrofolate. 10-Formyltetrahydrofolate + H2O <=> Formate + Tetrahydrofolate (R00944, EC 3.5.1.10). Catalysed by formyltetrahydrofolate deformylase: purU (DR64_1788), purU (DR64_6878).
10-Formyltetrahydrofolate => Tetrahydrofolate. L-Methionyl-tRNA + 10-Formyltetrahydrofolate <=> Tetrahydrofolate + N-Formylmethionyl-tRNA (R03940, EC 2.1.2.9). Catalysed by methionyl-tRNA formyltransferase: DR64_92, fmt (DR64_2090).
10-Formyltetrahydrofolate <=> Tetrahydrofolate. 10-Formyltetrahydrofolate + 5'-Phosphoribosylglycinamide <=> Tetrahydrofolate + 5'-Phosphoribosyl-N-formylglycinamide (R04325, EC 2.1.2.2). Catalysed by phosphoribosylglycinamide formyltransferase 1: purN.
10-Formyltetrahydrofolate <=> Tetrahydrofolate. 10-Formyltetrahydrofolate + 1-(5'-Phosphoribosyl)-5-amino-4-imidazolecarboxamide <=> Tetrahydrofolate + 1-(5'-Phosphoribosyl)-5-formamido-4-imidazolecarboxamide (R04560, EC 2.1.2.3). Catalysed by phosphoribosylaminoimidazolecarboxamide formyltransferase / IMP cyclohydrolase: purH (DR64_2787).
Folate => Tetrahydrofolate. Tetrahydrofolate + 2 NAD+ <=> Folate + 2 NADH + 2 H+ (R00937, EC 1.5.1.3). Catalysed by dihydrofolate reductase: dfrA.
Folate => Tetrahydrofolate. Tetrahydrofolate + 2 NADP+ <=> Folate + 2 NADPH + 2 H+ (R00940, EC 1.5.1.3). Catalysed by dihydrofolate reductase: dfrA.
Folate <=> Dihydrofolate. Dihydrofolate + NAD+ <=> Folate + NADH + H+ (R02235, EC 1.5.1.3). Catalysed by dihydrofolate reductase: dfrA.
Folate <=> Dihydrofolate. Dihydrofolate + NADP+ <=> Folate + NADPH + H+ (R02236, EC 1.5.1.3). Catalysed by dihydrofolate reductase: dfrA.

Compounds on the reference map, across all species
Tetrahydrofolate; 5,10-Methylenetetrahydrofolate; 10-Formyltetrahydrofolate; Dihydrofolate; 5-Methyltetrahydrofolate; 5,10-Methenyltetrahydrofolate; Folate; 5-Formiminotetrahydrofolate; Folinic acid

Modules complete in this genome
Tetrahydrofolate biosynthesis, GTP => THF (M00126)
Betaine biosynthesis, choline => betaine (M00555)
Glycine cleavage system (M00621)

Related pathways
Folate biosynthesis
